Organism: Rhodospirillum centenum SW. Proteins placed by automatic annotation (unreviewed entries).

Sub-pathway: (S)-lactate from pyruvate
Step 1 of 1: L-lactate dehydrogenase (EC 1.1.1.27). Genes: RC1_3506 (B6IX40)
  (S)-lactate + NAD(+) = pyruvate + NADH + H(+) [RHEA:23444]

Pathway: pyruvate fermentation to lactate (fermentation) in Rhodospirillum centenum SW.
